# Bacterial secretion system - Brevundimonas fontaquae
KEGG pathway bfq03070
Organism: Brevundimonas fontaquae (Prokaryotes > Bacteria > Alphaproteobacteria > Brevundimonas)
Derived from the reference map by orthology, which does not show that the pathway is active here.
Only part of this genome's gene assignments is listed here.
Class: Environmental Information Processing > Membrane transport

Gram-negative bacteria secrete a wide range of proteins whose functions include biogenesis of organelles, such as pilli and flagella, nutrient acquisition, virulence, and efflux of drugs and other toxins. Six distinct secretion systems have been shown to mediate protein export through the inner and outer membranes of Gram-negative bacteria. These pathways are highly conserved throughout the Gram-negative bacterial species. In Gram-positive bacteria, secreted proteins are commonly translocated across the single membrane by the Sec pathway or the two-arginine (Tat) pathway.

## Genes
gspD (JX001_11370): general secretion pathway protein D [K02453]
gspE (JX001_11365): general secretion pathway protein E [K02454; EC 7.4.2.8]
gspF (JX001_11360): general secretion pathway protein F [K02455]
gspG (JX001_11355): general secretion pathway protein G [K02456]
gspI (JX001_11345): general secretion pathway protein I [K02458]
gspJ (JX001_11340): general secretion pathway protein J [K02459]
gspK (JX001_11335): general secretion pathway protein K [K02460]
secA (JX001_01955): preprotein translocase subunit SecA [K03070; EC 7.4.2.8]
secB (JX001_01990): preprotein translocase subunit SecB [K03071]
secD (JX001_10975): preprotein translocase subunit SecD [K03072]
secE (JX001_12610): preprotein translocase subunit SecE [K03073]
secF (JX001_10970): preprotein translocase subunit SecF [K03074]
secG (JX001_09880): preprotein translocase subunit SecG [K03075]
secY (JX001_08780): preprotein translocase subunit SecY [K03076]
ffh (JX001_00510): signal recognition particle subunit SRP54 [K03106; EC 3.6.5.4]
ftsY (JX001_00330): fused signal recognition particle receptor [K03110]
tatB (JX001_10260): sec-independent protein translocase protein TatB [K03117]
tatC (JX001_10255): sec-independent protein translocase protein TatC [K03118]
yajC (JX001_10980): preprotein translocase subunit YajC [K03210]
yidC (JX001_01240): YidC/Oxa1 family membrane protein insertase [K03217]
